polyvinyl alcohol degradation

Organism: Rosa multiflora
Source: RmultifloraCyc enzyme list, placed on PMN pathways by enzyme name (computationally predicted pathway/genome database)

Reactions in order:
1. polyvinyl alcohol(n) + 2n oxidized c-type cytochrome => oxidized polyvinyl alcohol(n) + 2n reduced c-type cytochrome + 2n H+ (EC 1.1.2.6; RXN-11316)
   enzyme: polyvinyl alcohol dehydrogenase, encoded by RMU_CO8508477.1_G000001, RMU_CO8508477.1_G000003, RMU_SC0001685.1_G000040, RMU_SSC0000393.1_G000016, RMU_SSC0000393.1_G000019
2. oxidized polyvinyl alcohol(n) + H2O => oxidized polyvinyl alcohol(n) + acetate (RXN-11317)
   no enzyme is linked to this step in the database

Genes (5): RMU_CO8508477.1_G000001, RMU_CO8508477.1_G000003, RMU_SC0001685.1_G000040, RMU_SSC0000393.1_G000016, RMU_SSC0000393.1_G000019

Identifier: PWY-6464
Pathway class: Alcohol Degradation
Evidence in the reference record: computational

Summary (from the reference record of this pathway):
Summary from MetaCyc:

Polyvinyl alcohol (PVA) is a water-soluble synthetic polymer that is used in paper and textile mills and in copolymers as a biodegradable segment. PVA is the only xenobiotic carbon-chain polymer that is known to be biodegradable at high molecular weights [PMID 16804170]. The pathway for its degradation has been studied in several organisms, including Brevundimonas vesicularis [PMID 820265], Alcaligenes faecalis, Pseudomonas sp. strain VM15C [PMID 16347841, 10746768] and Sphingopyxis sp. 113P3 [PMID 15817792].

The major route of polyvinyl alcohol(n) degradation involves its importation into the periplasm, where it is oxidized by polyvinyl alcohol dehydrogenase (cytochrome) to oxidized polyvinyl alcohol(n), which is then hydrolyzed by oxidized polyvinylalcohol hydrolase, releasing acetate monomers. A PVA oxidase enzyme has also been reported n earlier works [PMID 16346065, 16346711]. However, it is not clear whether this enzyme actually exists.

PVA dehydrogenase enzymes have been purified from several organisms including Sphingopyxis sp. 113P3, and all appear to be quinohaemoprotein that contain pyrroloquinoline quinone. The enzymes show a somewhat broad substrate specificity with 1, 3-diols, although PVA is the most favorable substrate.

The genes encoding these enzymes have been cloned from several organisms [PMID 16804170, 8782398, 10746768, 15817792]. In addition, the gene encoding the native cytochrome c from Sphingopyxis sp. 113P3 has been cloned and expressed in Escherichia coli. The recombinant cytochrome c was fully reduced by PVA when coupled with a catalytic amount of the recombinant PVA dehydrogenase, suggesting that the cytochrome c is the physiological primary electron acceptor for the enzyme and that PVA dehydrogenation is linked with the respiratory chain in Sphingopyxis sp. 113P3 [PMID 18343342].

In Sphingopyxis sp. 113P3 the genes encoding oxidized polyvinylalcohol hydrolase (G-11879), polyvinyl alcohol dehydrogenase (cytochrome) (G-11878) and cytochrome c (cytC) are located in a single operon on a megaplasmid. The operon is constitutively expressed, although expression is enhanced by PVA [PMID 18214469].
